Organism: Kroppenstedtia pulmonis. Proteins placed by automatic annotation (unreviewed entries).

Member: tRNA (guanine(46)-N(7))-methyltransferase (EC 2.1.1.33). Genes: trmB (GXN76_12580, A0A7D4B3C9)
  guanosine(46) in tRNA + S-adenosyl-L-methionine = N(7)-methylguanosine(46) in tRNA + S-adenosyl-L-homocysteine [RHEA:42708]

Pathway: N(7)-methylguanine-tRNA biosynthesis (trna modification) in Kroppenstedtia pulmonis.
